Protoporphyrin-IX biosynthesis in Rhizophagus clarus

Class: Porphyrin-containing compound metabolism. Proteins placed by automatic annotation (unreviewed entries).

Sub-pathway: 5-aminolevulinate from glycine
Step 1 of 1: 5-aminolevulinate synthase (EC 2.3.1.37). Genes: RclHR1_00530001 (A0A2Z6RLM9)
  succinyl-CoA + glycine + H(+) = 5-aminolevulinate + CO2 + CoA [RHEA:12921]

Sub-pathway: coproporphyrinogen-III from 5-aminolevulinate
Step 1 of 4: porphobilinogen synthase (EC 4.2.1.24). Genes: RclHR1_04890008 (A0A2Z6SCX1)
  2 5-aminolevulinate = porphobilinogen + 2 H2O + H(+) [RHEA:24064]
Step 4 of 4: uroporphyrinogen decarboxylase (EC 4.1.1.37). Genes: RclHR1_03530011 (A0A2Z6RMR2)
  uroporphyrinogen III + 4 H(+) = coproporphyrinogen III + 4 CO2 [RHEA:19865]
  uroporphyrinogen I + 4 H(+) = coproporphyrinogen I + 4 CO2 [RHEA:31239]

Sub-pathway: protoporphyrin-IX from protoporphyrinogen-IX
Step 1 of 1: protoporphyrinogen oxidase (EC 1.3.3.4). Genes: RclHR1_02340021 (A0A2Z6R9A2)
  protoporphyrinogen IX + 3 O2 = protoporphyrin IX + 3 H2O2 [RHEA:25576]

Not placed at a step:
Other members. Genes: RclHR1_12890003 (A0A2Z6R0S9), RclHR1_02660011 (A0A2Z6R195)
